Thiamine metabolism in Bacteroides thetaiotaomicron VPI 5482
Subsystem of AGORA2 Bacteroides thetaiotaomicron VPI 5482, a genome-scale metabolic model of Bacteroides thetaiotaomicron VPI 5482, version 2.01. It holds 10 reactions and 14 genes.

1. 4-amino-2-methyl-5-phosphomethylpyrimidine synthetase (AMPMS2)
   5-amino-1-(5-phospho-D-ribosyl)imidazole + H2O + NAD+ => 4-Amino-2-methyl-5-phosphomethylpyrimidine + 2 Formate + 3 H+ + NADH  (cytosol)
   Genes: 6666666.58896.peg.650
   MetaNetX MNXR68362

2. phosphomethylpyrimidine kinase (PMPK), EC 2.7.4.7
   4-Amino-2-methyl-5-phosphomethylpyrimidine + ATP => 2-Methyl-4-amino-5-hydroxymethylpyrimidine diphosphate + ADP  (cytosol)
   Genes: 226186.12.808_18.peg
   MetaNetX MNXR69768

3. thiamine-phosphate diphosphorylase (TMPPP), EC 2.5.1.3
   2-Methyl-4-amino-5-hydroxymethylpyrimidine diphosphate + 4-Methyl-5-(2-phosphoethyl)-thiazole + H+ => Diphosphate + Thiamin monophosphate  (cytosol)
   Genes: 6666666.58896.peg.681 or 6666666.58896.peg.686
   MetaNetX MNXR55960

4. thiamine-phosphate kinase (TMPK), EC 2.7.4.16
   ATP + Thiamin monophosphate => ADP + Thiamine diphosphate  (cytosol)
   Genes: 6666666.58896.peg.2011

5. Thiamine-phosphate diphosphorylase (TMPPP_1)
   2-Methyl-4-amino-5-hydroxymethylpyrimidine diphosphate + 4-Methyl-5-[2-(phosphonooxy)ethyl]-1,3-thiazole-2-carboxylate + 2 H+ <=> CO2 + Diphosphate + Thiamin monophosphate  (cytosol)
   Genes: 226186.12.663_5.peg

6. 4-amino-2-methyl-5-phosphomethylpyrimidine synthetase (AMPMS3)
   5-amino-1-(5-phospho-D-ribosyl)imidazole + S-Adenosyl-L-methionine => 4-Amino-2-methyl-5-phosphomethylpyrimidine + carbon monoxide + 5-Deoxyadenosine + Formate + 2 H+ + L-methionine  (cytosol)
   Genes: 226186.12.661_16.peg

7. Thiazole synthase (DXYTST)
   1-deoxy-D-xylulose 5-phosphate + Iminoglycine + Thiocarboxy-[ThiS protein] <=> 2-[(2R,5Z)-2-Carboxy-4-methylthiazol-5(2H)-ylidene]ethyl phosphate + 2 H2O + H+ + [ThiS protein]  (cytosol)
   Genes: 226186.12.662.peg

8. hydroxymethylpyrimidine kinase (ATP) (HMPK1), EC 2.7.1.49
   4-Amino-5-hydroxymethyl-2-methylpyrimidine + ATP => 4-Amino-2-methyl-5-phosphomethylpyrimidine + ADP + H+  (cytosol)
   Genes: 6666666.58896.peg.790
   MetaNetX MNXR2985

9. thiazole phosphate synthesis (THZPSN)
   ATP + L-cysteine + 1-deoxy-D-xylulose 5-phosphate + L-tyrosine => 4-Hydroxy-benzyl alcohol + 4-Methyl-5-(2-phosphoethyl)-thiazole + L-alanine + AMP + CO2 + H2O + H+ + Diphosphate  (cytosol)
   Genes: 6666666.58896.peg.682 and 6666666.58896.peg.685 and 6666666.58896.peg.683 and 6666666.58896.peg.687
   MetaNetX MNXR69971

10. Thiamin Pyrophosphokinase (Ec 2.7.6.2) (TMDPK)
   ATP + Thiamin => AMP + H+ + Thiamine diphosphate  (cytosol)
   Genes: 6666666.58896.peg.2564
   KEGG R00619; MetaNetX MNXR104886

Genes: 6666666.58896.peg.650, 226186.12.661_16.peg, 226186.12.662.peg, 6666666.58896.peg.790, 226186.12.808_18.peg, 6666666.58896.peg.682, 6666666.58896.peg.685, 6666666.58896.peg.683, 6666666.58896.peg.687, 6666666.58896.peg.2564, 6666666.58896.peg.2011, 6666666.58896.peg.681, 6666666.58896.peg.686, 226186.12.663_5.peg